Molybdopterin biosynthesis in Pyrodictium delaneyi Su06

Genome GCF_001412615.1 (Crenarchaeota); 10 of 12 orthologous groups present.

- ModA, ABC-type molybdate transport system, periplasmic component (COG0725): Pyrde_RS09400 (WP_082419605.1, 297 aa)
- MoaA, GTP 3',8-cyclase MoaA (COG2896; EC 4.1.99.22): Pyrde_RS05720 (WP_257719971.1, 361 aa)
- MoaC, Molybdenum cofactor biosynthesis enzyme MoaC (COG0315; EC 4.6.1.17): Pyrde_RS08305 (WP_082419678.1, 158 aa)
- MoaE, Molybdopterin synthase catalytic subunit MoaE (COG0314; EC 2.8.1.12): Pyrde_RS07055 (WP_055409411.1, 224 aa)
- MoaD, Molybdopterin synthase sulfur carrier subunit MoaD (COG1977; EC 2.8.1.12): Pyrde_RS03505 (WP_055408235.1, 93 aa), Pyrde_RS05030 (WP_055408751.1, 91 aa), Pyrde_RS08830 (WP_055410017.1, 95 aa)
- MobA, Molybdopterin-guanine dinucleotide biosynthesis protein A (COG0746; EC 2.7.7.77): Pyrde_RS07655 (WP_055409611.1, 261 aa)
- MobB, Molybdopterin-guanine dinucleotide biosynthesis adapter protein (COG1763): Pyrde_RS07045 (WP_055409407.1, 158 aa)
- ThiF, Molybdopterin biosynthesis adenylyltransferase (COG0476; EC 2.7.7.80): Pyrde_RS10090 (WP_055410454.1, 249 aa)
- MoeA, Molybdopterin Mo-transferase (COG0303; EC 2.10.1.1): Pyrde_RS03485 (WP_082419445.1, 431 aa)
- MoaB, Molybdopterin adenylyltransferase MoaB/MogA (COG0521; EC 2.7.7.75): Pyrde_RS09205 (WP_055410150.1, 174 aa)
Not found in this genome: ModB (COG4149), ModC (COG4148)
